One subsystem of Path2Models BMID000000140474, a genome-scale metabolic model of Caldicellulosiruptor hydrothermalis (strain DSM 18901 / VKM B-2411 / 108): 16 reactions and 18 genes.
The model assigns no subsystems; reactions are grouped by the KEGG pathway of their KEGG reaction, so a group may be only a fragment of its pathway. Arrows are two-way because the pipeline did not curate directions.

1. 1-Deoxy-D-xylulose-5-phosphate pyruvate-lyase (carboxylating), EC 2.2.1.7
   H(+) + pyruvate + D-glyceraldehyde 3-phosphate <-> CO(2) + 1-deoxy-D-xylulose 5-phosphate(2-)  (intracellular)
   Genes: Calhy_1438 or MetaCyc_GHA8_1482_MONOMER

2. 1-Deoxy-D-xylulose-5-phosphate isomeroreductase, EC 1.1.1.267
   H(+) + NADPH + 1-deoxy-D-xylulose 5-phosphate(2-) <-> 2-C-methyl-D-erythritol 4-phosphate(2-) + NADP(+)  (intracellular)
   Genes: Calhy_0936 or MetaCyc_GHA8_960_MONOMER

3. CTP: 2-C-Methyl-D-erythritol 4-phosphate cytidylyltransferase, EC 2.7.7.60
   H(+) + diphosphate(3-) + 4-CDP-2-C-methyl-D-erythritol(2-) <-> H(+) + 2-C-methyl-D-erythritol 4-phosphate(2-) + CTP(3-)  (intracellular)
   Genes: Calhy_1215 or MetaCyc_GHA8_1252_MONOMER

4. dimethyallyl diphosphate:NADP+ oxidoreductase, EC 1.17.1.2
   Dimethylallyl diphosphate + H2O + NADP(+) <-> H(+) + NADPH + 1-hydroxy-2-methyl-2-(E)-butenyl 4-diphosphate  (intracellular)
   Genes: Calhy_1399 or MetaCyc_GHA8_1443_MONOMER

5. (E)-4-hydroxy-3-methylbut-2-en-1-yl-diphosphate:oxidized ferredoxin oxidoreductase (hydrating), EC 1.17.7.1
   H(+) + 2-C-methyl-D-erythritol 2,4-cyclic diphosphate(2-) + 2 reduced ferredoxin <-> 2 oxidized ferredoxin + H2O + 1-hydroxy-2-methyl-2-(E)-butenyl 4-diphosphate  (intracellular)
   Genes: Calhy_0938 or MetaCyc_GHA8_962_MONOMER

6. R08210, EC 1.17.1.2
   Dimethylallyl diphosphate + H2O + NAD(+) <-> H(+) + NADH(2-) + 1-hydroxy-2-methyl-2-(E)-butenyl 4-diphosphate  (intracellular)
   Genes: Calhy_1399

7. isopentenyl-diphosphate:NAD(P)+ oxidoreductase, EC 1.17.1.2
   H2O + NADP(+) + Isopentenyl diphosphate <-> H(+) + NADPH + 1-hydroxy-2-methyl-2-(E)-butenyl 4-diphosphate  (intracellular)
   Genes: Calhy_1399 or MetaCyc_GHA8_1443_MONOMER

8. isopentenyl-diphosphate:NAD+ oxidoreductase, EC 1.17.1.2
   H2O + NAD(+) + Isopentenyl diphosphate <-> H(+) + NADH(2-) + 1-hydroxy-2-methyl-2-(E)-butenyl 4-diphosphate  (intracellular)
   Genes: Calhy_1399

9. ATP:4-(Cytidine 5'-diphospho)-2-C-methyl-D-erythritol 2-phosphotransferase, EC 2.7.1.148
   H(+) + 4-CDP-2-C-methyl-D-erythritol 2-phosphate + ADP <-> 4-CDP-2-C-methyl-D-erythritol(2-) + ATP  (intracellular)
   Genes: Calhy_1199 or MetaCyc_GHA8_1234_MONOMER

10. 2-Phospho-4-(cytidine 5'-diphospho)-2-C-methyl-D-erythritol CMP-lyase (cyclizing), EC 4.6.1.12
   4-CDP-2-C-methyl-D-erythritol 2-phosphate <-> 2-C-methyl-D-erythritol 2,4-cyclic diphosphate(2-) + CMP  (intracellular)
   Genes: Calhy_1597 or MetaCyc_GHA8_1641_MONOMER

11. CAAX protease, EC 3.4.22.-, 3.4.24.84
   H2O + S-Farnesyl protein <-> a peptide + Protein C-terminal S-farnesyl-L-cysteine  (intracellular)
   Genes: Calhy_1140

12. Isopentenyl-diphosphate delta3-delta2-isomerase, EC 5.3.3.2
   Dimethylallyl diphosphate <-> Isopentenyl diphosphate  (intracellular)

13. GPPSYN-RXN, EC 2.5.1.1, 2.5.1.10, 2.5.1.29
   Dimethylallyl diphosphate + Isopentenyl diphosphate <-> Geranyl diphosphate + diphosphate(3-)  (intracellular)
   Genes: Calhy_1726

14. Geranyl-diphosphate:isopentenyl-diphosphate geranyltrans-transferase, EC 2.5.1.1, 2.5.1.10, 2.5.1.29
   Geranyl diphosphate + Isopentenyl diphosphate <-> diphosphate(3-) + Farnesyl diphosphate  (intracellular)
   Genes: Calhy_1726

15. (2E,6E)-farnesyl-diphosphate:isopentenyl-diphosphate cistransferase (adding 8 isopentenyl units), EC 2.5.1.31
   Farnesyl diphosphate + 8 Isopentenyl diphosphate <-> 8 diphosphate(3-) + Undecaprenyl diphosphate  (intracellular)
   Genes: Calhy_0934 or MetaCyc_GHA8_958_MONOMER

16. trans,trans-Farnesyl-diphosphate:isopentenyl-diphosphate farnesyltranstransferase, EC 2.5.1.29
   Farnesyl diphosphate + Isopentenyl diphosphate <-> diphosphate(3-) + Geranylgeranyl diphosphate  (intracellular)
   Genes: Calhy_1726

Genes: Calhy_1438, MetaCyc_GHA8_1482_MONOMER, Calhy_0936, MetaCyc_GHA8_960_MONOMER, Calhy_1215, MetaCyc_GHA8_1252_MONOMER, Calhy_1199, MetaCyc_GHA8_1234_MONOMER, Calhy_1597, MetaCyc_GHA8_1641_MONOMER, Calhy_0938, MetaCyc_GHA8_962_MONOMER, Calhy_1399, MetaCyc_GHA8_1443_MONOMER, Calhy_1726, Calhy_0934, MetaCyc_GHA8_958_MONOMER, Calhy_1140

Subsystem: Terpenoid backbone biosynthesis